# Protein modification > phosphorylation > TKL protein kinase superfamily > protein kinase (LRR-III)

Organism: Beta vulgaris
Source: MapMan bin assignment (PLAZA 5.0)

Genes assigned to this bin (26):
EL10Ac1g00484, EL10Ac2g02682, EL10Ac2g03180, EL10Ac2g03620, EL10Ac2g03682, EL10Ac2g04907, EL10Ac3g05357, EL10Ac3g05877, EL10Ac3g06980, EL10Ac5g12485, EL10Ac5g12870, EL10Ac6g13473, EL10Ac6g14304, EL10Ac6g15691, EL10Ac6g15707, EL10Ac7g16440, EL10Ac7g16767, EL10Ac7g17130, EL10Ac7g17801, EL10Ac7g18030, EL10Ac8g18565, EL10Ac8g19007, EL10Ac9g20746, EL10Ac9g21987, EL10Ac9g22376,
EL10As7g23774

Identifier: 18.4.1.3
Parent bin: Protein modification > phosphorylation > TKL protein kinase superfamily
